Organism: Ovis aries

Ligands in cell-cell communication lists:
LGI1: listed by ConnectomeDB2025; inferred from the human pair; PMID 18974846
LGI2: listed by ConnectomeDB2025; inferred from the human pair; PMID 21829378
LGI3: listed by ConnectomeDB2025; inferred from the human pair; PMID 20220021, 22405860, 38194969
LGI4: listed by ConnectomeDB2025; inferred from the human pair; PMID 18974846, 20220021

Receptor: ADAM23